One subsystem of EMBL GEMs Legionella fairfieldensis ATCC 49588, a genome-scale metabolic model of Legionella fairfieldensis ATCC 49588: 3 reactions and 1 gene.
The model file names no subsystems; reactions are grouped by the subsystem or pathway that their identifiers have in BiGG, VMH, KEGG or MetaCyc, so a group may be only a fragment of its pathway.

reaction | equation | compartment | EC | gene rule | PMID
Quinon:iron(III) oxidoreductase | 2 Fe3+ [extracellular space] + Ubiquinol [cytosol] → 2 Fe2+ [extracellular space] + 2 H+ [extracellular space] + Ubiquinone [cytosol] | several | - | - | -
Ferredoxin NADPH linked hydrogenase | 2 H2 + Nicotinamide adenine dinucleotide phosphate + Ferredoxin (oxidized form 4:2) ⇌ 3 H+ + Nicotinamide adenine dinucleotide phosphate - reduced + Ferredoxin (reduced form 4:2) | cytosol | - | - | -
NADH dehydrogenase | 3 H+ [cytosol] + Nicotinamide adenine dinucleotide - reduced [cytosol] + Ubiquinone [cytosol] → Nicotinamide adenine dinucleotide [cytosol] + 2 H+ [extracellular space] + Ubiquinol [cytosol] | several | - | WP_028388360.1 | -

Subsystem: Energy Metabolism